Purine nucleoside salvage in Reinekea forsetii

Class: Purine metabolism. Proteins placed by automatic annotation (unreviewed entries).

Member: purine-nucleoside phosphorylase (EC 2.4.2.1). Genes: REIFOR_01731 (A0A2K8KQ39)
  a purine D-ribonucleoside + phosphate = a purine nucleobase + alpha-D-ribose 1-phosphate [RHEA:19805]
